# Cell cycle organisation > mitosis and meiosis > sister chromatid separation > spindle assembly checkpoint machinery > checkpoint protein (RAD17)

Organism: Carpinus fangiana
Source: MapMan bin assignment (PLAZA 5.0)

Genes assigned to this bin (1):
- Cfa016008

Identifier: 13.3.4.5.8
Parent bin: Cell cycle organisation > mitosis and meiosis > sister chromatid separation > spindle assembly checkpoint machinery
